Organism: Dinoponera quadriceps. Proteins placed by automatic annotation (unreviewed entries).

Sub-pathway: serotonin from L-tryptophan
Step 1 of 2: tryptophan 5-monooxygenase (EC 1.14.16.4). Genes: LOC106750935 (A0A6P3Y7V2)
  (6R)-L-erythro-5,6,7,8-tetrahydrobiopterin + L-tryptophan + O2 = 5-hydroxy-L-tryptophan + (4aS,6R)-4a-hydroxy-L-erythro-5,6,7,8-tetrahydrobiopterin [RHEA:16709]

Pathway: serotonin biosynthesis (aromatic compound metabolism) in Dinoponera quadriceps.
